Ubiquinone and other terpenoid-quinone biosynthesis - Treponema brennaborense
KEGG pathway tbe00130
Organism: Treponema brennaborense (Prokaryotes > Bacteria > Spirochaetota > Treponema)
Genes are placed on KEGG's reference pathway by orthology. The organism may not use every step.
Class: Metabolism > Metabolism of cofactors and vitamins

Ubiquinone (UQ), also called coenzyme Q, and plastoquinone (PQ) are electron carriers in oxidative phosphorylation and photosynthesis, respectively. The quinoid nucleus of ubiquinone is derived from the shikimate pathway; 4-hydroxybenzoate is directly formed from chorismate in bacteria, while it can be formed from either chorismate or tyrosine in yeast. The following biosynthesis of terpenoid moiety involves reactions of prenylation, decarboxylation, and three hydroxylations alternating with three methylations. The order of these reactions are somewhat different between bacteria and yeast. Phylloquinone (vitamin K1), menaquinone (vitamin K2), and tocopherol (vitamin E) are fat-soluble vitamins. Phylloquinone is a compound present in all photosynthetic plants serving as a cofactor for photosystem I-mediated electron transport. Menaquinone is an obligatory component of the electron-transfer pathway in bacteria.

## Reactions
* Isochorismate => 2-Succinyl-5-enolpyruvyl-6-hydroxy-3-cyclohexene-1-carboxylate. Isochorismate + 2-Oxoglutarate <=> 2-Succinyl-5-enolpyruvyl-6-hydroxy-3-cyclohexene-1-carboxylate + CO2 (R08165, EC 2.2.1.9). Catalysed by 2-succinyl-5-enolpyruvyl-6-hydroxy-3-cyclohexene-1-carboxylate synthase: Trebr_0443.
* Phylloquinone => Phylloquinol. Phylloquinone + NADH + H+ <=> Phylloquinol + NAD+ (R03816, EC 1.6.5.2). Catalysed by NAD(P)H dehydrogenase (quinone): Trebr_1004.
* Menaquinone => Menaquinol. Menaquinone + H+ + NADH <=> Menaquinol + NAD+ (R02964, EC 1.6.5.2). Catalysed by NAD(P)H dehydrogenase (quinone): Trebr_1004.

## Compounds on the reference map, across all species
L-Tyrosine; 4-Hydroxybenzoate; p-Coumaroyl-CoA; Chorismate; Geranyl diphosphate; Geranylgeranyl diphosphate; Ubiquinol; Ubiquinone; trans-Cinnamate; Homogentisate; 4-Coumarate; Menaquinone; Isochorismate; 3-(4-Hydroxyphenyl)pyruvate; Phylloquinone; alpha-Tocopherol; gamma-Tocopherol; 2-Succinylbenzoate; 4-Hydroxybenzoyl-CoA; 2-Succinylbenzoyl-CoA; Phylloquinol; 1,4-Dihydroxy-2-naphthoate; (R)-3-(4-Hydroxyphenyl)lactate; 4-(beta-D-Glucosyloxy)benzoate; all-trans-Nonaprenyl diphosphate; Phytyl diphosphate; 2-Polyprenylphenol; (1R,6R)-6-Hydroxy-2-succinylcyclohexa-2,4-diene-1-carboxylate; Menaquinol; all-trans-Polyprenyl diphosphate; 4-Hydroxy-3-polyprenylbenzoate; Vitamin K1 epoxide; Spirodilactone; Geranylhydroquinone; 2-Phytyl-1,4-naphthoquinone; delta-Tocopherol; beta-Tocopherol; alpha-Tocotrienol; beta-Tocotrienol; gamma-Tocotrienol; delta-Tocotrienol; 1,4-Dihydroxy-2-naphthoyl-CoA; 2-Methyl-6-phytylquinol; 2,3-Dimethyl-5-phytylquinol; 2-Succinyl-5-enolpyruvyl-6-hydroxy-3-cyclohexene-1-carboxylate; Plastoquinol-9; Futalosine; Dehypoxanthine futalosine; Cyclic dehypoxanthine futalosine; 1,4-Dihydroxy-6-naphthoate; Shikonin; 2-Polyprenyl-6-hydroxyphenol; 2-Polyprenyl-6-methoxyphenol; 3,4-Dihydroxy-5-polyprenylbenzoate; 3-Methoxy-4-hydroxy-5-polyprenylbenzoate; 2-Polyprenyl-3-methyl-6-methoxy-1,4-benzoquinone; 2-Polyprenyl-3-methyl-5-hydroxy-6-methoxy-1,4-benzoquinone; 2-Methyl-6-solanyl-1,4-benzoquinol; Geranyl-hydroxybenzoate; 3''-Hydroxy-geranylhydroquinone; Deoxyshikonin; Dihydroechinofuran; Dihydroshikonofuran; Demethylmenaquinol; 2-Methoxy-6-all-trans-polyprenyl-1,4-benzoquinol; 5-Methoxy-2-methyl-3-(all-trans-polyprenyl)benzene-1,4-diol; 2,3-Epoxymenaquinone; 6-Geranylgeranyl-2-methylbenzene-1,4-diol; 6-Geranylgeranyl-2,3-dimethylbenzene-1,4-diol; 3-[(1-Carboxyvinyl)oxy]benzoate; 6-Amino-6-deoxyfutalosine; Demethylphylloquinol; 3-Demethylubiquinol; 2-Carboxy-1,4-naphthoquinone

## Related pathways
* Oxidative phosphorylation; Phenylalanine, tyrosine and tryptophan biosynthesis; Terpenoid backbone biosynthesis
